Pyridoxal 5'-phosphate biosynthesis in Gracilibacillus halophilus YIM-C55.5

Class: Cofactor biosynthesis. Proteins placed by automatic annotation (unreviewed entries).

Member: pyridoxal 5'-phosphate synthase (glutamine hydrolyzing) (EC 4.3.3.6). Genes: pdxS (J416_00105, N4WZN2)
  aldehydo-D-ribose 5-phosphate + D-glyceraldehyde 3-phosphate + L-glutamine = pyridoxal 5'-phosphate + L-glutamate + phosphate + 3 H2O + H(+) [RHEA:31507]
Member: pyridoxal 5'-phosphate synthase (glutamine hydrolyzing) (EC 4.3.3.6); glutaminase (EC 3.5.1.2). Genes: pdxT (J416_00110, N4WQR0)
  aldehydo-D-ribose 5-phosphate + D-glyceraldehyde 3-phosphate + L-glutamine = pyridoxal 5'-phosphate + L-glutamate + phosphate + 3 H2O + H(+) [RHEA:31507]
  L-glutamine + H2O = L-glutamate + NH4(+) [RHEA:15889]
